EMBL GEMs Lactobacillus uvarum DSM 19971: Transport, Outer Membrane
Organism: Lactobacillus uvarum DSM 19971
6 reactions and 2 genes.
The model file names no subsystems; reactions are grouped by the subsystem or pathway that their identifiers have in BiGG, VMH, KEGG or MetaCyc, so a group may be only a fragment of its pathway.

reaction | equation | compartment | EC | gene rule | PMID
BTOHtex: Butanol transport via diffusion (extracellular to periplasm) | Butanol [extracellular space] <-> Butanol [periplasm] | several | - | WP_057736846.1 | -
BZtex: Benzoate transport via diffusion (extracellular to periplasm) | Benzoate [extracellular space] <-> Benzoate [periplasm] | several | - | WP_057736846.1 | -
CATECHOLtex: Catechol transport via diffusion  extracellular to periplasm | Catechol [extracellular space] <-> Catechol [periplasm] | several | - | - | -
GUAtex: Guanine transport via diffusion (extracellular to periplasm) | Guanine [extracellular space] <-> Guanine [periplasm] | several | - | WP_057736846.1 | -
HPAtex: 4-hydroxyphenylacetate transport via diffusion (extracellular to periplasm) | 4-Hydroxyphenylacetate [extracellular space] <-> 4-Hydroxyphenylacetate [periplasm] | several | - | WP_057737540.1 | -
TOLtex: Toluene  outer membrane porin transport | Toluene [extracellular space] <-> Toluene [periplasm] | several | - | WP_057736846.1 | -

Genes: WP_057736846.1, WP_057737540.1